Coenzyme A biosynthesis in Rhodoferax antarcticus ANT.BR

Class: Cofactor biosynthesis. Proteins placed by automatic annotation (unreviewed entries).

Sub-pathway: CoA from (R)-pantothenate
Step 1 of 5: pantothenate kinase (EC 2.7.1.33). Genes: coaX (BLL52_1764, A0A1Q8YG86)
  (R)-pantothenate + ATP = (R)-4'-phosphopantothenate + ADP + H(+) [RHEA:16373]
Step 3 of 5: phosphopantothenoylcysteine decarboxylase (EC 4.1.1.36); phosphopantothenate--cysteine ligase (CTP) (EC 6.3.2.5). Genes: coaBC (BLL52_3568, A0A1Q8YC00)
  N-[(R)-4-phosphopantothenoyl]-L-cysteine + H(+) = (R)-4'-phosphopantetheine + CO2 [RHEA:16793]
  (R)-4'-phosphopantothenate + L-cysteine + CTP = N-[(R)-4-phosphopantothenoyl]-L-cysteine + CMP + diphosphate + H(+) [RHEA:19397]
Step 4 of 5: pantetheine-phosphate adenylyltransferase (EC 2.7.7.3). Genes: coaD (BLL52_0068, A0A1Q8YKC1)
  (R)-4'-phosphopantetheine + ATP + H(+) = 3'-dephospho-CoA + diphosphate [RHEA:19801]
Step 5 of 5: dephospho-CoA kinase (EC 2.7.1.24). Genes: coaE (BLL52_0078, A0A1Q8YKC9)
  3'-dephospho-CoA + ATP = ADP + CoA + H(+) [RHEA:18245]
